Organism: Homo sapiens
Evidence: text mining, prediction, high-throughput screens or automatic expansion of pathway diagrams; not curated as such by hand

Text-mined or predicted regulation:
- Transcription factors without a cited paper, each regulates transcription of [this gene product]: ESR1, HNF4A, PRDM14 [PAZAR, DoRothEA confidence D]; ESR2 [ReMap, DoRothEA confidence D]

Target: ITPRIPL1
Identifier: Q6GPH6
Protein name: Inositol 1,4,5-trisphosphate receptor-interacting protein-like 1